Galactose metabolism - Xenorhabdus budapestensis
KEGG pathway xbu00052
Organism: Xenorhabdus budapestensis (Prokaryotes > Bacteria > Enterobacteria > Xenorhabdus)
Projected from a reference pathway through KEGG orthologs, so not all of it need apply to this organism.
Class: Metabolism > Carbohydrate metabolism

[Reactions]
  UDP-alpha-D-galactose <=> UDP-glucose. UDP-glucose <=> UDP-alpha-D-galactose (R00291, EC 5.1.3.2). Catalysed by UDP-glucose 4-epimerase: galE (HGO23_15745).
  D-Tagatose 6-phosphate <=> D-Tagatose 1,6-bisphosphate. D-Tagatose 6-phosphate + ATP <=> D-Tagatose 1,6-bisphosphate + ADP (R03236, EC 2.7.1.11). Catalysed by 6-phosphofructokinase 1: pfkA (HGO23_18880).
  D-Tagatose 1,6-bisphosphate <=> Glycerone phosphate + D-Glyceraldehyde 3-phosphate (R01069, EC 4.1.2.40). Catalysed by tagatose 1,6-diphosphate aldolase GatY/KbaY: HGO23_10995; D-tagatose-1,6-bisphosphate aldolase subunit GatZ/KbaZ: HGO23_11025.
  D-Tagatose 6-phosphate <=> D-Tagatose 1,6-bisphosphate. CTP + D-Tagatose 6-phosphate <=> CDP + D-Tagatose 1,6-bisphosphate (R03237, EC 2.7.1.11). Catalysed by 6-phosphofructokinase 1: pfkA.
  D-Tagatose 6-phosphate <=> D-Tagatose 1,6-bisphosphate. UTP + D-Tagatose 6-phosphate <=> UDP + D-Tagatose 1,6-bisphosphate (R03238, EC 2.7.1.11). Catalysed by 6-phosphofructokinase 1: pfkA.
  D-Tagatose 6-phosphate <=> D-Tagatose 1,6-bisphosphate. ITP + D-Tagatose 6-phosphate <=> IDP + D-Tagatose 1,6-bisphosphate (R03239, EC 2.7.1.11). Catalysed by 6-phosphofructokinase 1: pfkA.
  D-Glucose 1-phosphate <=> UDP-glucose. UTP + D-Glucose 1-phosphate <=> Diphosphate + UDP-glucose (R00289, EC 2.7.7.9). Catalysed by UTP--glucose-1-phosphate uridylyltransferase: galU (HGO23_09550).
  D-Glucose 1-phosphate <=> alpha-D-Glucose 6-phosphate (R00959, EC 5.4.2.2). Catalysed by phosphoglucomutase: pgm (HGO23_13505).
  N-Acetyl-D-galactosamine => N-Acetyl-D-galactosamine 6-phosphate. N-Acetyl-D-galactosamine + Protein N(pi)-phospho-L-histidine <=> N-Acetyl-D-galactosamine 6-phosphate + Protein histidine (R08366, EC 2.7.1.-). Catalysed by N-acetylgalactosamine PTS system EIIA component: HGO23_11000; N-acetylgalactosamine PTS system EIIB component: agaV (HGO23_11015); N-acetylgalactosamine PTS system EIIC component: HGO23_11010; N-acetylgalactosamine PTS system EIID component: HGO23_11005.
  D-Galactosamine 6-phosphate => D-Tagatose 6-phosphate. D-Galactosamine 6-phosphate + H2O <=> D-Tagatose 6-phosphate + Ammonia (R08365, EC 3.5.99.-). Catalysed by D-galactosamine 6-phosphate deaminase/isomerase: HGO23_11020.
  D-Galactosamine => D-Galactosamine 6-phosphate. D-Galactosamine + Protein N(pi)-phospho-L-histidine <=> D-Galactosamine 6-phosphate + Protein histidine (R08367, EC 2.7.1.-). Catalysed by N-acetylgalactosamine PTS system EIIA component: HGO23_11000.
